Cellular respiration > oxidative phosphorylation > cytochrome c > CCM cytochrome c maturation system (system I) > CcmABC complex
Trifolium pratense, MapMan bin assignment (PLAZA 5.0)

Identifier: 2.4.4.2.1
Parent bin: Cellular respiration > oxidative phosphorylation > cytochrome c > CCM cytochrome c maturation system (system I)
Child terms with annotated genes: Cellular respiration > oxidative phosphorylation > cytochrome c > CCM cytochrome c maturation system (system I) > CcmABC complex > ATP-binding component CcmA (1); Cellular respiration > oxidative phosphorylation > cytochrome c > CCM cytochrome c maturation system (system I) > CcmABC complex > integral membrane component CcmB (1); Cellular respiration > oxidative phosphorylation > cytochrome c > CCM cytochrome c maturation system (system I) > CcmABC complex > component CcmC (1)

Cellular respiration > oxidative phosphorylation > cytochrome c > CCM cytochrome c maturation system (system I) > CcmABC complex > ATP-binding component CcmA (1):
TPR.G39220

Cellular respiration > oxidative phosphorylation > cytochrome c > CCM cytochrome c maturation system (system I) > CcmABC complex > integral membrane component CcmB (1):
- TPR.G21718

Cellular respiration > oxidative phosphorylation > cytochrome c > CCM cytochrome c maturation system (system I) > CcmABC complex > component CcmC (1):
- TPR.G39619
